A KEGG organism pathway
Organism: Crossiella sp. CA-258035 (Prokaryotes > Bacteria > Actinomycetota > Crossiella)
Derived from the reference map by orthology, which does not show that the pathway is active here.

[Reaction sequence 1]
(1) L-Aspartate => Iminoaspartate. L-Aspartate + Oxygen <=> Iminoaspartate + Hydrogen peroxide (R00481, EC 1.4.3.16). Catalysed by L-aspartate oxidase: N8J89_32650.
(2) Iminoaspartate => Quinolinate. Quinolinate + 2 H2O + Orthophosphate <=> Iminoaspartate + Glycerone phosphate (R04292, EC 2.5.1.72). Catalysed by quinolinate synthase: nadA (N8J89_32655).
(3) Quinolinate => Nicotinate D-ribonucleotide. Nicotinate D-ribonucleotide + Diphosphate + CO2 <=> Quinolinate + 5-Phospho-alpha-D-ribose 1-diphosphate (R03348, EC 2.4.2.19). Catalysed by nicotinate-nucleotide pyrophosphorylase (carboxylating): nadC (N8J89_32645).
(4) Nicotinate D-ribonucleotide <=> Deamino-NAD+. ATP + Nicotinate D-ribonucleotide <=> Diphosphate + Deamino-NAD+ (R03005, EC 2.7.7.18). Catalysed by nicotinate-nucleotide adenylyltransferase: nadD (N8J89_07215).
(5) Deamino-NAD+ => NAD+. ATP + Deamino-NAD+ + L-Glutamine + H2O <=> AMP + Diphosphate + NAD+ + L-Glutamate (R00257, EC 6.3.5.1). Catalysed by NAD+ synthase (glutamine-hydrolysing): N8J89_08900.

[Further reactions]
* Succinate semialdehyde => Succinate. Succinate semialdehyde + NAD+ + H2O <=> Succinate + NADH + H+ (R00713, EC 1.2.1.16). Catalysed by succinate-semialdehyde dehydrogenase / glutarate-semialdehyde dehydrogenase: N8J89_19530.
* Succinate semialdehyde => Succinate. Succinate semialdehyde + NADP+ + H2O <=> Succinate + NADPH + H+ (R00714, EC 1.2.1.16, 1.2.1.79). Catalysed by succinate-semialdehyde dehydrogenase / glutarate-semialdehyde dehydrogenase: N8J89_19530.
* Nicotinate D-ribonucleotide <=> Nicotinate. Nicotinate D-ribonucleotide + Diphosphate + ADP + Orthophosphate <=> Nicotinate + 5-Phospho-alpha-D-ribose 1-diphosphate + ATP + H2O + H+ (R01724, EC 6.3.4.21). Catalysed by nicotinate phosphoribosyltransferase: N8J89_35485.
* Nicotinate D-ribonucleotide => Nicotinate D-ribonucleoside. Nicotinate D-ribonucleotide + H2O <=> Nicotinate D-ribonucleoside + Orthophosphate (R03346, EC 3.1.3.5). Catalysed by 5'-nucleotidase: N8J89_00950; 5'-nucleotidase: N8J89_02630; 5'/3'-nucleotidase: N8J89_22905.
* Nicotinate D-ribonucleoside <=> Nicotinate. Nicotinate D-ribonucleoside + Orthophosphate <=> Nicotinate + alpha-D-Ribose 1-phosphate + H+ (R02295, EC 2.4.2.1). Catalysed by purine-nucleoside phosphorylase: N8J89_04275.
* Deamino-NAD+ => Nicotinate D-ribonucleotide. Deamino-NAD+ + H2O <=> AMP + Nicotinate D-ribonucleotide (R03004, EC 3.6.1.22). Catalysed by NAD+ diphosphatase: nudC (N8J89_21035), nudC (N8J89_36075).
* Nicotinamide => Nicotinate. Nicotinamide + H2O <=> Nicotinate + Ammonia (R01268, EC 3.5.1.19). Catalysed by nicotinamidase/pyrazinamidase: N8J89_35490.
* NAD+ => Nicotinamide D-ribonucleotide. NAD+ + H2O <=> AMP + Nicotinamide D-ribonucleotide (R00103, EC 3.6.1.22). Catalysed by NAD+ diphosphatase: nudC.
* Nicotinamide D-ribonucleotide <=> NAD+. ATP + Nicotinamide D-ribonucleotide <=> Diphosphate + NAD+ (R00137, EC 2.7.7.18). Catalysed by nicotinate-nucleotide adenylyltransferase: nadD.
* NAD+ => NADP+. ATP + NAD+ <=> ADP + NADP+ (R00104, EC 2.7.1.23). Catalysed by NAD+ kinase: N8J89_31785.
* NAD+ => Nicotinamide. NAD+ + Histone N6-acetyl-L-lysine + H2O <=> Nicotinamide + Histone-L-lysine + O-Acetyl-ADP-ribose + H+ (R10633, EC 2.3.1.286). Catalysed by NAD-dependent protein deacetylase/lipoamidase: N8J89_09010.
* NAD+ => Nicotinamide. NAD+ + Protein N6-acetyl-L-lysine + H2O <=> Nicotinamide + Protein lysine + O-Acetyl-ADP-ribose + H+ (R10634, EC 2.3.1.286). Catalysed by NAD-dependent protein deacetylase/lipoamidase: N8J89_09010.
* NAD+ <=> NADP+. NADPH + NAD+ + H+ <=> NADP+ + NADH + H+ (R13176, EC 7.1.1.1). Catalysed by proton-translocating NAD(P)+ transhydrogenase subunit alpha: N8J89_26725, N8J89_26730; proton-translocating NAD(P)+ transhydrogenase subunit beta: N8J89_26720.
* Nicotinamide D-ribonucleotide => Nicotinate D-ribonucleotide. Nicotinamide D-ribonucleotide + H2O <=> Nicotinate D-ribonucleotide + Ammonia (R02322, EC 3.5.1.42). Catalysed by nicotinamide-nucleotide amidase: N8J89_32970.
* Nicotinamide D-ribonucleotide => Nicotinamide-beta-riboside. Nicotinamide D-ribonucleotide + H2O <=> Nicotinamide-beta-riboside + Orthophosphate (R02323, EC 3.1.3.5). Catalysed by 5'-nucleotidase: N8J89_00950; 5'-nucleotidase: N8J89_02630; 5'/3'-nucleotidase: N8J89_22905.
* Nicotinamide-beta-riboside <=> Nicotinamide. Nicotinamide-beta-riboside + Orthophosphate <=> Nicotinamide + alpha-D-Ribose 1-phosphate (R02294, EC 2.4.2.1). Catalysed by purine-nucleoside phosphorylase: N8J89_04275.

This pathway is Nicotinate and nicotinamide metabolism - Crossiella sp. CA-258035.
KEGG pathway cros00760
Class: Metabolism > Metabolism of cofactors and vitamins

[Modules complete in this genome]
* NAD biosynthesis, aspartate => quinolinate => NAD (M00115)
